Fatty Acid Oxidation (Myristate) (PW380602)

Organism: Burkholderia cepacia GG4
Category: Metabolic
Propagated by homology from PW001021

Summary
Fatty acid oxidation is also known as beta-oxidation. Fatty acids are an important energy source because they are anhydrous and can be reduced. Fatty acids are good sources of energy as they yield more energy than carbohydrates. The fatty acid oxidation pathway degrades fatty acids into acetyl-CoA under anaerobic and aerobic conditions. Enzymes of this pathway can process short and long chain fatty acids. The first step in the pathway is the conversion of acyl-CoA to enoyl-CoA. The pathway continues in a cycle, each turn removing two carbon atoms from the input acyl-CoA to produce acetyl-CoA. Each turn also produces NADH.

Proteins
Enoyl-CoA Hydratase; Acetyl-CoA acetyltransferase

Genes in the diagram
GEM_2980, GEM_5078, GEM_1636, GEM_2982, GEM_4690, GEM_0555

Compounds and other labels in the diagram
(2E)-Tetradecenoyl-CoA; 3-Hydroxytetradecanoyl-CoA; 3-Oxoadipyl-CoA; 3-Oxotetradecanoyl-CoA; Acetyl-CoA; Adenosine monophosphate; Adenosine triphosphate; an oxidized electron-transfer flavoprotein ; Coenzyme A; Fatty acid; Hydrogen Ion; Lauroyl-CoA; Myristic acid; NAD; NADH; Protein; Reduced electron-transfer flavoprotein; Tetradecanoyl-CoA ; Water

Reactions among these elements
1. Tetradecanoyl-CoA  + Hydrogen Ion + an oxidized electron-transfer flavoprotein  => Reduced electron-transfer flavoprotein + (2E)-Tetradecenoyl-CoA
2. (2E)-Tetradecenoyl-CoA => Water + 3-Hydroxytetradecanoyl-CoA; catalyst: enoyl-CoA hydratase
3. 3-Hydroxytetradecanoyl-CoA + NAD => NADH + Hydrogen Ion + 3-Oxotetradecanoyl-CoA; catalyst: enoyl-CoA hydratase